Pathway: Oxidative phosphorylation - Candidatus Bipolaricaulis anaerobius
KEGG pathway bana00190
Organism: Candidatus Bipolaricaulis anaerobius (Prokaryotes > Bacteria > Bacteria incertae sedis > Bipolaricaulis)
Projected from a reference pathway through KEGG orthologs, so not all of it need apply to this organism.
Class: Metabolism > Energy metabolism

[Reactions]
* Ubiquinone + NADH + H+ => Ubiquinol + NAD+. Ubiquinone + NADH + H+ + 4 H+ <=> Ubiquinol + NAD+ + 4 H+ (R11945, EC 7.1.1.2). Catalysed by NADH-quinone oxidoreductase subunit E: BARAN1_0489, BARAN1_0497; bidirectional [NiFe] hydrogenase diaphorase subunit: hoxU (BARAN1_0494).
